# Phytohormone action > salicylic acid

Organism: Capsicum annuum
Source: MapMan bin assignment (PLAZA 5.0)

Phytohormone action > salicylic acid > biosynthesis (1):
CAN.G628.39

Phytohormone action > salicylic acid > perception and signal transduction (3):
- CAN.G1202.18
- CAN.G1386.2
- CAN.G946.7

Identifier: 11.8
Parent bin: Phytohormone action
Child terms with annotated genes: Phytohormone action > salicylic acid > biosynthesis (1); Phytohormone action > salicylic acid > perception and signal transduction (3)
